Potri.001G238400 targets (part 3 of 4)
Populus trichocarpa, PlantRegMap

Method: promoter scan with the factor's binding motif, no further support

Genes with the motif in their promoter, continued:
Potri.018G047500 Potri.001G432300 Potri.010G023400 Potri.006G115400 Potri.008G056400 Potri.001G241600 Potri.001G267200 Potri.012G110800 Potri.001G109400 Potri.002G000500 Potri.005G231500 Potri.004G090400 Potri.015G107600 Potri.002G076600 Potri.001G423000 Potri.011G151000 Potri.010G086200 Potri.013G031100 Potri.019G091300 Potri.014G154000 Potri.011G135000 Potri.008G105500 Potri.002G123100 Potri.001G304200 Potri.007G138700
Potri.014G098800 Potri.010G099100 Potri.006G175200 Potri.008G172100 Potri.014G033600 Potri.008G049000 Potri.014G094500 Potri.003G031100 Potri.006G011500 Potri.006G039100 Potri.006G142200 Potri.010G116300 Potri.016G081900 Potri.015G095100 Potri.006G170100 Potri.001G317100 Potri.T102500 Potri.011G112300 Potri.011G124700 Potri.014G012300 Potri.018G150300 Potri.013G145900 Potri.006G033700 Potri.005G227100 Potri.013G111300
Potri.019G099800 Potri.014G135400 Potri.011G167800 Potri.001G329400 Potri.004G169000 Potri.012G031700 Potri.015G145000 Potri.016G043600 Potri.011G109000 Potri.016G111800 Potri.015G014400 Potri.001G426000 Potri.018G007900 Potri.015G086500 Potri.012G085700 Potri.T045100 Potri.001G247400 Potri.001G174200 Potri.016G111700 Potri.006G267600 Potri.018G120200 Potri.001G360300 Potri.013G116200 Potri.001G322100 Potri.009G169200
Potri.002G239100 Potri.019G050700 Potri.015G020300 Potri.001G021400 Potri.004G052700 Potri.007G107700 Potri.015G053500 Potri.004G075800 Potri.017G056000 Potri.016G073800 Potri.005G210300 Potri.008G201400 Potri.015G021200 Potri.005G186500 Potri.002G147400 Potri.006G014000 Potri.006G256400 Potri.016G022000 Potri.017G141400 Potri.014G104600 Potri.014G115600 Potri.006G118400 Potri.001G087800 Potri.014G074000 Potri.016G020300
Potri.002G177600 Potri.019G043500 Potri.006G073200 Potri.003G178700 Potri.003G149800 Potri.006G252100 Potri.014G143100 Potri.008G054100 Potri.008G053800 Potri.005G206400 Potri.006G116800 Potri.009G142800 Potri.002G018400 Potri.018G091600 Potri.T145500 Potri.010G070000 Potri.010G218300 Potri.010G163100 Potri.017G038500 Potri.009G015800 Potri.016G087900 Potri.010G104300 Potri.006G138100 Potri.001G372800 Potri.001G140800
Potri.018G000800 Potri.010G137600 Potri.003G024700 Potri.004G062500 Potri.008G169900 Potri.T161100 Potri.012G001200 Potri.005G251300 Potri.013G053700 Potri.010G208500 Potri.002G078600 Potri.006G247900 Potri.011G093000 Potri.004G235900 Potri.010G073700 Potri.005G087300 Potri.004G043800 Potri.018G027700 Potri.002G215900 Potri.012G019300 Potri.003G161200 Potri.008G166100 Potri.010G064500 Potri.014G035800 Potri.009G131300
Potri.010G165100 Potri.013G156900 Potri.002G143700 Potri.011G037600 Potri.002G062700 Potri.002G096800 Potri.017G106400 Potri.002G176900 Potri.004G086300 Potri.011G011700 Potri.015G070000 Potri.018G036500 Potri.003G101700 Potri.019G002200 Potri.005G060800 Potri.008G091700 Potri.005G191000 Potri.015G082600 Potri.005G234300 Potri.012G145000 Potri.001G466200 Potri.015G085400 Potri.006G071000 Potri.001G179100 Potri.003G019400
Potri.T071000 Potri.017G124000 Potri.001G247100 Potri.001G190100 Potri.008G005600 Potri.015G077900 Potri.006G155700 Potri.005G168800 Potri.005G173900 Potri.005G214400 Potri.T004000 Potri.006G274400 Potri.005G217900 Potri.002G217000 Potri.002G123000 Potri.015G120700 Potri.007G058000 Potri.018G028600 Potri.006G014900 Potri.011G132300 Potri.001G441300 Potri.003G054200 Potri.005G192300 Potri.010G004700 Potri.010G065500
Potri.002G115400 Potri.005G094300 Potri.001G314900 Potri.011G094900 Potri.005G132200 Potri.019G098600 Potri.016G070700 Potri.001G210100 Potri.013G008500 Potri.012G045500 Potri.012G054200 Potri.009G081200 Potri.019G003500 Potri.001G186200 Potri.009G062600 Potri.006G187200 Potri.T040500 Potri.002G247800 Potri.010G130300 Potri.019G089900 Potri.017G125000 Potri.005G075600 Potri.001G155000 Potri.001G404300 Potri.005G226900
Potri.017G109000 Potri.006G274700 Potri.004G067400 Potri.001G404100 Potri.014G045300 Potri.016G002300 Potri.011G109200 Potri.001G420600 Potri.017G043600 Potri.005G203200 Potri.007G068300 Potri.015G113100 Potri.002G235700 Potri.017G095900 Potri.014G046000 Potri.017G110500 Potri.019G049800 Potri.013G107600 Potri.013G115000 Potri.001G237600 Potri.001G276800 Potri.004G211600 Potri.018G064500 Potri.001G025400 Potri.009G034600
Potri.003G147700 Potri.007G070600 Potri.001G081900 Potri.006G083500 Potri.018G038400 Potri.015G029200 Potri.009G065400 Potri.006G096700 Potri.012G115800 Potri.008G004500 Potri.013G154600 Potri.018G117400 Potri.003G047600 Potri.017G033600 Potri.019G111400 Potri.004G079300 Potri.002G188700 Potri.006G109900 Potri.002G092400 Potri.002G086500 Potri.010G143500 Potri.017G083700 Potri.014G079400 Potri.008G046200 Potri.012G103800
Potri.001G368800 Potri.001G412400 Potri.002G126700 Potri.005G141100 Potri.010G153900 Potri.001G129000 Potri.003G079400 Potri.018G069600 Potri.004G234100 Potri.004G060800 Potri.013G098100 Potri.001G242600 Potri.006G263700 Potri.011G092000 Potri.010G026800 Potri.006G165400 Potri.018G150800 Potri.002G231700 Potri.005G215300 Potri.008G164400 Potri.001G459400 Potri.001G318700 Potri.008G052900 Potri.013G017700 Potri.006G255100
Potri.006G236200 Potri.015G002800 Potri.018G125100 Potri.005G240400 Potri.T040000 Potri.009G119200 Potri.006G191400 Potri.008G039600 Potri.013G053100 Potri.005G146000 Potri.003G049800 Potri.003G146500 Potri.T070500 Potri.006G098000 Potri.001G137100 Potri.009G153300 Potri.002G188900 Potri.001G452900 Potri.005G115500 Potri.006G143300 Potri.002G057000 Potri.007G079700 Potri.006G171900 Potri.010G252400 Potri.010G179900
Potri.004G054600 Potri.001G278400 Potri.006G075200 Potri.001G363800 Potri.T101400 Potri.008G170900 Potri.002G239200 Potri.003G218000 Potri.012G076000 Potri.014G161000 Potri.005G090500 Potri.006G010200 Potri.018G062400 Potri.007G119300 Potri.014G040400 Potri.004G017600 Potri.004G057500 Potri.014G057100 Potri.006G136500 Potri.002G172800 Potri.017G032100 Potri.009G126900 Potri.009G105900 Potri.005G000800 Potri.015G014300
Potri.016G001500 Potri.003G139600 Potri.007G035200 Potri.008G039500 Potri.010G161600 Potri.016G043500 Potri.T145800 Potri.016G084500 Potri.018G103500 Potri.016G052800 Potri.010G065800 Potri.008G096900 Potri.009G027600 Potri.001G308800 Potri.006G275500 Potri.010G075500 Potri.006G158500 Potri.002G147700 Potri.010G098500 Potri.003G071000 Potri.013G041300 Potri.010G167000 Potri.004G211300 Potri.014G012700 Potri.001G026400
Potri.001G121200 Potri.012G118200 Potri.001G119700 Potri.013G125900 Potri.019G005700 Potri.014G172000 Potri.010G126000 Potri.001G466400 Potri.001G377900 Potri.008G031700 Potri.014G172500 Potri.003G045800 Potri.008G007000 Potri.005G058300 Potri.010G020100 Potri.016G058100 Potri.015G102300 Potri.017G102900 Potri.010G129300 Potri.012G074900 Potri.017G075400 Potri.006G213600 Potri.004G192300 Potri.011G021600 Potri.011G019800
Potri.018G024500 Potri.006G100800 Potri.014G191600 Potri.010G176500 Potri.002G040400 Potri.001G309000 Potri.012G050400 Potri.004G149600 Potri.008G003000 Potri.005G031600 Potri.014G099600 Potri.019G118400 Potri.002G245300 Potri.007G034300 Potri.011G110200 Potri.004G105000 Potri.007G075800 Potri.016G022900 Potri.001G233400 Potri.006G035200 Potri.017G105400 Potri.018G065400 Potri.010G231000 Potri.003G038900 Potri.019G115900
Potri.008G012300 Potri.002G056300 Potri.008G164500 Potri.010G025200 Potri.001G363100 Potri.015G055700 Potri.009G004700 Potri.012G044600 Potri.007G043000 Potri.002G146700 Potri.T008200 Potri.014G048000 Potri.004G125500 Potri.012G079600 Potri.014G145400 Potri.001G002300 Potri.001G134900 Potri.017G042600 Potri.006G239000 Potri.012G091000 Potri.004G223500 Potri.001G469000 Potri.007G005100 Potri.T146700 Potri.010G091600
Potri.T029900 Potri.011G014600 Potri.004G020400 Potri.015G024600 Potri.001G246700 Potri.014G125100 Potri.008G128000 Potri.015G100900 Potri.018G084700 Potri.004G164400 Potri.017G056700 Potri.011G144700 Potri.007G112500 Potri.010G015900 Potri.003G080200 Potri.011G067600 Potri.013G160600 Potri.006G118100 Potri.007G031200 Potri.010G059000 Potri.008G185500 Potri.008G021400 Potri.003G089500 Potri.008G000600 Potri.001G471000
Potri.001G340900 Potri.009G082500 Potri.006G093900 Potri.019G064300 Potri.011G150800 Potri.012G121100 Potri.T082400 Potri.002G183600 Potri.T009300 Potri.005G154200 Potri.001G065600 Potri.013G104400 Potri.004G205000 Potri.016G131100 Potri.018G001100 Potri.002G076900 Potri.003G055200 Potri.003G170500 Potri.014G011000 Potri.004G019100 Potri.008G132700 Potri.007G085000 Potri.001G413600 Potri.002G139100 Potri.014G135300
Potri.008G177400 Potri.001G158300 Potri.005G173700 Potri.003G170200 Potri.T063500 Potri.005G028800 Potri.014G102300 Potri.004G157900 Potri.003G047200 Potri.004G123700 Potri.014G009200 Potri.017G063600 Potri.014G011400 Potri.012G023900 Potri.006G261900 Potri.008G209800 Potri.015G012900 Potri.002G142700 Potri.001G435300 Potri.007G046500 Potri.003G092600 Potri.007G066900 Potri.001G331400 Potri.008G159600 Potri.010G038800
Potri.006G127300 Potri.004G053500 Potri.009G023900 Potri.002G013700 Potri.001G073400 Potri.010G254200 Potri.001G188800 Potri.012G024100 Potri.003G027100 Potri.004G047600 Potri.001G408800 Potri.T134600 Potri.005G191600 Potri.002G160900 Potri.013G075800 Potri.012G027600 Potri.019G074100 Potri.001G400200 Potri.004G115500 Potri.015G103200 Potri.008G120700 Potri.006G214700 Potri.006G224600 Potri.008G138400 Potri.017G051200
Potri.006G202300 Potri.008G120400 Potri.011G141600 Potri.010G028700 Potri.017G023300 Potri.019G075200 Potri.005G237700 Potri.009G089200 Potri.015G064900 Potri.017G137100 Potri.017G053200 Potri.001G138000 Potri.002G232200 Potri.013G158400 Potri.009G001000 Potri.014G161900 Potri.011G059300 Potri.007G093400 Potri.006G234100 Potri.006G208300 Potri.011G005400 Potri.018G067800 Potri.008G002700 Potri.006G194000 Potri.008G159200
Potri.001G237000 Potri.017G020000 Potri.012G004300 Potri.018G022300 Potri.015G134200 Potri.006G097800 Potri.006G220800 Potri.004G074100 Potri.006G014200 Potri.019G048300 Potri.003G108200 Potri.006G141400 Potri.001G314500 Potri.006G033100 Potri.005G242400 Potri.011G138700 Potri.015G010300 Potri.018G137100 Potri.011G028200 Potri.005G041100 Potri.001G270000 Potri.003G105000 Potri.006G186600 Potri.002G230400 Potri.003G161000
Potri.012G074300 Potri.007G051100 Potri.014G083400 Potri.001G308100 Potri.006G037500 Potri.013G064400 Potri.006G276800 Potri.009G058600 Potri.001G100900 Potri.017G033900 Potri.003G051800 Potri.015G113800 Potri.003G082100 Potri.001G326500 Potri.003G073700 Potri.001G433500 Potri.015G023700 Potri.011G119700 Potri.002G240500 Potri.T149800 Potri.016G042800 Potri.014G071100 Potri.006G197300 Potri.002G230300 Potri.006G191700
Potri.017G036000 Potri.009G007500 Potri.004G028200 Potri.001G281400 Potri.001G336700 Potri.018G107400 Potri.004G148300 Potri.014G038100 Potri.001G438100 Potri.013G027100 Potri.014G082500 Potri.012G060800 Potri.004G078600 Potri.001G023400 Potri.T051100 Potri.001G311100 Potri.010G227500 Potri.005G066700 Potri.008G179500 Potri.007G054900 Potri.007G076200 Potri.009G104500 Potri.009G123700 Potri.005G198500 Potri.001G317000
Potri.009G043700 Potri.009G138500 Potri.011G141500 Potri.010G247200 Potri.002G054700 Potri.008G191800 Potri.001G180100 Potri.T158800 Potri.001G243400 Potri.003G019000 Potri.002G195700 Potri.018G063600 Potri.001G229000 Potri.009G079900 Potri.013G001200 Potri.016G049100 Potri.006G135300 Potri.019G122500 Potri.017G019800 Potri.016G108400 Potri.006G058900 Potri.T116400 Potri.014G179700 Potri.013G150600 Potri.015G071300
Potri.002G257500 Potri.005G223600 Potri.005G145300 Potri.019G049000 Potri.006G215500 Potri.004G011600 Potri.001G112600 Potri.006G133000 Potri.015G119100 Potri.008G043000 Potri.005G178900 Potri.012G113200 Potri.006G138500 Potri.001G450900 Potri.008G132100 Potri.006G073900 Potri.012G111100 Potri.018G132700 Potri.T023900 Potri.010G162300 Potri.007G043200 Potri.004G012900 Potri.004G074300 Potri.005G126700 Potri.003G127800
Potri.015G054800 Potri.009G060200 Potri.006G043100 Potri.T121700 Potri.008G117800 Potri.002G191100 Potri.015G031000 Potri.016G079400 Potri.T071200 Potri.019G055200 Potri.T132700 Potri.002G204900 Potri.T080100 Potri.011G081200 Potri.006G004800 Potri.009G042100 Potri.001G352100 Potri.001G030100 Potri.004G075600 Potri.014G143400 Potri.007G036100 Potri.005G213200 Potri.002G172900 Potri.016G025100 Potri.T048700
Potri.002G247700 Potri.009G166500 Potri.016G085700 Potri.T066200 Potri.002G237100 Potri.012G058700 Potri.015G142000 Potri.001G092100 Potri.015G086700 Potri.001G258800 Potri.002G092800 Potri.004G228200 Potri.001G190200 Potri.017G016200 Potri.017G067600 Potri.001G178800 Potri.017G011300 Potri.006G112200 Potri.013G149000 Potri.010G044300 Potri.010G231300 Potri.010G172100 Potri.014G046200 Potri.017G042200 Potri.005G000600
Potri.001G189900 Potri.009G159700 Potri.017G108200 Potri.001G013300 Potri.005G155300 Potri.012G037900 Potri.012G055300 Potri.001G381700 Potri.003G141900 Potri.003G221700 Potri.017G087400 Potri.001G222900 Potri.008G145500 Potri.001G189400 Potri.007G034600 Potri.018G149700 Potri.004G121800 Potri.012G028100 Potri.005G124300 Potri.002G003600 Potri.003G107800 Potri.001G409000 Potri.015G067800 Potri.006G196800 Potri.011G161600
Potri.003G083200 Potri.011G126800 Potri.005G253000 Potri.006G201600 Potri.008G026200 Potri.001G262600 Potri.016G078600 Potri.018G055000 Potri.013G128100 Potri.001G102900 Potri.017G068000 Potri.006G193700 Potri.T139100 Potri.014G109300 Potri.001G250400 Potri.009G050600 Potri.T125500 Potri.008G103600 Potri.010G178000 Potri.017G121900 Potri.005G251600 Potri.008G209200 Potri.016G099500 Potri.012G057300 Potri.010G172200
Potri.002G214500 Potri.004G053600 Potri.013G146900 Potri.016G015100 Potri.005G223900 Potri.013G041200 Potri.001G159200 Potri.017G104600 Potri.018G118200 Potri.018G097300 Potri.010G252300 Potri.006G082300 Potri.002G153900 Potri.014G104200 Potri.T083100 Potri.014G044600 Potri.005G107900 Potri.002G237700 Potri.001G221500 Potri.016G118200 Potri.010G099900 Potri.003G189300 Potri.T146200 Potri.001G468900 Potri.002G159700
Potri.002G045500 Potri.001G041000 Potri.019G084200 Potri.006G201900 Potri.011G169900 Potri.002G001100 Potri.002G042700 Potri.007G052400 Potri.009G054800 Potri.007G091000 Potri.012G046400 Potri.005G196700 Potri.010G172500 Potri.003G159800 Potri.001G306200 Potri.018G013700 Potri.018G045800 Potri.002G216000 Potri.002G011100 Potri.009G115000 Potri.012G057800 Potri.002G097400 Potri.018G073000 Potri.018G011300 Potri.014G035900
Potri.006G031800 Potri.004G012000 Potri.T085700 Potri.001G145900 Potri.006G178600 Potri.006G128800 Potri.016G107300 Potri.013G012400 Potri.017G017300 Potri.002G167300 Potri.001G454800 Potri.001G391100 Potri.011G159800 Potri.011G119200 Potri.019G052400 Potri.001G170200 Potri.014G146400 Potri.002G223100 Potri.015G133500 Potri.015G139100 Potri.010G060900 Potri.004G232800 Potri.T064400 Potri.012G097300 Potri.T132100
Potri.015G002200 Potri.009G024500 Potri.009G145700 Potri.013G076900 Potri.006G015000 Potri.014G088100 Potri.009G134000 Potri.016G101700 Potri.002G089700 Potri.016G033000 Potri.015G008100 Potri.007G078100 Potri.006G216900 Potri.008G002500 Potri.015G013500 Potri.T070800 Potri.010G107800 Potri.017G088600 Potri.018G056900 Potri.002G135300 Potri.004G127400 Potri.005G054600 Potri.003G119900 Potri.009G029900 Potri.010G051500
Potri.019G060400 Potri.005G190100 Potri.002G109700 Potri.006G050100 Potri.009G030200 Potri.013G011500 Potri.004G202100 Potri.001G050700 Potri.013G070100 Potri.010G126600 Potri.009G128300 Potri.002G090700 Potri.003G010000 Potri.001G019800 Potri.013G093200 Potri.014G095100 Potri.011G093800 Potri.008G168200 Potri.002G193900 Potri.010G177800 Potri.003G105500 Potri.005G207500 Potri.005G016300 Potri.T093500 Potri.006G232500
Potri.005G144600 Potri.019G093300 Potri.010G166900 Potri.T082300 Potri.019G128800 Potri.014G167000 Potri.001G078700 Potri.009G027300 Potri.001G187300 Potri.011G109100 Potri.001G141500 Potri.014G120100 Potri.003G132200 Potri.009G003300 Potri.010G094100 Potri.001G056800 Potri.004G081000 Potri.014G196700 Potri.001G271700 Potri.005G209400 Potri.006G180700 Potri.010G090000 Potri.001G318000 Potri.017G104300 Potri.T039500
Potri.009G149400 Potri.001G176200 Potri.019G096900 Potri.014G039700 Potri.011G125800 Potri.010G004300 Potri.006G241300 Potri.018G035300 Potri.013G093700 Potri.010G109800 Potri.008G090100 Potri.011G168500 Potri.001G045000 Potri.011G024200 Potri.003G184700 Potri.006G093000 Potri.014G117300 Potri.017G104000 Potri.010G069700 Potri.008G096400 Potri.014G198400 Potri.015G116900 Potri.019G093100 Potri.002G202700 Potri.010G168500
Potri.011G132700 Potri.011G083000 Potri.014G078900 Potri.003G060900 Potri.011G071000 Potri.012G046500 Potri.013G000200 Potri.002G137000 Potri.003G118900 Potri.008G128800 Potri.010G083300 Potri.T128400 Potri.002G133100 Potri.018G130400 Potri.001G353300 Potri.006G237600 Potri.001G177800 Potri.007G011900 Potri.001G444300 Potri.014G054700 Potri.018G108000 Potri.002G258500 Potri.002G218100 Potri.003G089900 Potri.004G215300
Potri.009G091600 Potri.014G029800 Potri.009G037800 Potri.015G105000 Potri.003G073000 Potri.002G212600 Potri.010G195000 Potri.T081900 Potri.010G142200 Potri.004G067000 Potri.008G181700 Potri.005G135600 Potri.T073700 Potri.019G031700 Potri.002G040800 Potri.009G008200 Potri.001G130600 Potri.006G186500 Potri.011G119500 Potri.008G073500 Potri.002G129800 Potri.016G043300 Potri.017G062900 Potri.017G155300 Potri.007G080300
Potri.006G124600 Potri.010G035400 Potri.002G120900 Potri.013G075300 Potri.015G018000 Potri.018G061000 Potri.003G123200 Potri.006G177700 Potri.015G065000 Potri.T047500 Potri.T069600 Potri.009G052800 Potri.001G439800 Potri.001G397700 Potri.001G438900 Potri.016G013400 Potri.015G119300 Potri.003G097400 Potri.010G033100 Potri.006G006500 Potri.001G382200 Potri.009G087000 Potri.004G207900 Potri.016G054900 Potri.010G152300
Potri.001G190900 Potri.010G034900 Potri.008G130200 Potri.001G407300 Potri.001G241500 Potri.011G108000 Potri.007G076700 Potri.006G126900 Potri.003G027000 Potri.011G117700 Potri.003G198500 Potri.008G167600 Potri.016G075700 Potri.018G018500 Potri.001G399500 Potri.010G097600 Potri.002G181200 Potri.009G086700 Potri.006G245800 Potri.015G042500 Potri.011G019200 Potri.005G141300 Potri.014G160300 Potri.003G175800 Potri.013G086600
Potri.002G071400 Potri.011G034600 Potri.017G044200 Potri.009G065000 Potri.016G065500 Potri.019G025500 Potri.005G179400 Potri.001G272600 Potri.010G108300 Potri.001G125800 Potri.003G086500 Potri.017G023400 Potri.006G197700 Potri.009G063800 Potri.001G130300 Potri.005G062200 Potri.T087800 Potri.016G116200 Potri.016G098400 Potri.001G156000 Potri.002G234500 Potri.005G112300 Potri.008G194900 Potri.013G129400 Potri.001G305800
Potri.009G041800 Potri.009G119700 Potri.015G039500 Potri.012G136900 Potri.002G110500 Potri.004G058100 Potri.014G172400 Potri.013G005200 Potri.013G151000 Potri.002G027600 Potri.010G159200 Potri.010G177900 Potri.019G069200 Potri.005G029900 Potri.016G028600 Potri.005G222700 Potri.016G030700 Potri.011G047800 Potri.001G281000 Potri.005G159400 Potri.003G160200 Potri.001G306100 Potri.016G078900 Potri.019G055900 Potri.003G092300
Potri.008G045000 Potri.006G028200 Potri.011G047300 Potri.001G360800 Potri.010G097400 Potri.010G243000 Potri.003G125700 Potri.001G114100 Potri.001G427500 Potri.009G063100 Potri.016G093200 Potri.001G126800 Potri.001G392400 Potri.005G256300 Potri.012G070500 Potri.003G197200 Potri.004G174500 Potri.010G178800 Potri.001G375800 Potri.010G201100 Potri.015G106900 Potri.007G003200 Potri.018G021700 Potri.010G112100 Potri.009G038300
Potri.002G198300 Potri.017G121300 Potri.018G031700 Potri.015G035900 Potri.003G034200 Potri.018G140900 Potri.013G115800 Potri.016G102400 Potri.009G044400 Potri.010G115600 Potri.013G133400 Potri.T042900 Potri.009G115500 Potri.006G171500 Potri.005G257100 Potri.001G335200 Potri.002G098300 Potri.001G176900 Potri.015G040500 Potri.010G033300 Potri.003G149000 Potri.005G001800 Potri.014G038900 Potri.013G029900 Potri.002G180000
Potri.010G069500 Potri.001G463700 Potri.015G094600 Potri.007G011800 Potri.T073900 Potri.005G000300 Potri.017G070400 Potri.001G303900 Potri.011G103400 Potri.011G059900 Potri.007G144300 Potri.004G123400 Potri.018G087400 Potri.015G047100 Potri.006G103300 Potri.012G080000 Potri.001G289500 Potri.015G026600 Potri.002G050600 Potri.014G119700 Potri.T098600 Potri.005G042400 Potri.005G055300 Potri.003G048600 Potri.T007900
Potri.015G115400 Potri.018G078700 Potri.001G299000 Potri.002G146000 Potri.006G064300 Potri.016G084800 Potri.019G126200 Potri.002G122400 Potri.006G180500 Potri.002G017100 Potri.017G100800 Potri.002G208500 Potri.T031000 Potri.009G161200 Potri.006G040100 Potri.004G046100 Potri.004G030000 Potri.002G167500 Potri.003G103700 Potri.001G089100 Potri.001G400700 Potri.010G119700 Potri.015G035300 Potri.012G117600 Potri.007G091700
Potri.005G150800 Potri.003G123300 Potri.T131600 Potri.014G055000 Potri.014G136300 Potri.008G182700 Potri.001G354700 Potri.010G188400 Potri.013G067500 Potri.004G225300 Potri.002G097500 Potri.014G148900 Potri.015G134600 Potri.001G104200 Potri.004G097800 Potri.004G081200 Potri.015G118300 Potri.001G000800 Potri.007G124600 Potri.001G094900 Potri.003G053000 Potri.001G346900 Potri.014G016200 Potri.010G238400 Potri.015G097700
Potri.013G060400 Potri.013G051500 Potri.001G429200 Potri.017G007900 Potri.010G142700 Potri.006G067300 Potri.017G115300 Potri.011G054500 Potri.010G162900 Potri.008G021200 Potri.004G179300 Potri.013G054500 Potri.007G110800 Potri.T011000 Potri.017G062400 Potri.001G398900 Potri.012G112600 Potri.001G427800 Potri.014G025800 Potri.010G109500 Potri.T076900 Potri.009G121600 Potri.002G101900 Potri.016G062000 Potri.018G018900
Potri.008G094000 Potri.005G120800 Potri.005G081500 Potri.001G246100 Potri.005G117600 Potri.006G271200 Potri.016G020100 Potri.T082900 Potri.009G126600 Potri.013G108400 Potri.006G010900 Potri.008G083300 Potri.006G250900 Potri.001G180800 Potri.018G026400 Potri.018G085900 Potri.012G002500 Potri.004G004500 Potri.004G053900 Potri.016G011700 Potri.008G062100 Potri.007G108400 Potri.006G183400 Potri.008G182600 Potri.005G121000
Potri.006G183100 Potri.004G048500 Potri.003G021700 Potri.014G140000 Potri.010G197700 Potri.012G046100 Potri.002G095400 Potri.010G183000 Potri.012G018200 Potri.011G059500 Potri.002G166000 Potri.001G153400 Potri.001G370400 Potri.003G214700 Potri.008G193900 Potri.009G104100 Potri.008G223300 Potri.009G011000 Potri.008G193400 Potri.003G160600 Potri.002G095200 Potri.012G041900 Potri.002G007500 Potri.001G328100 Potri.014G027100
Potri.001G292600 Potri.003G059400 Potri.016G091400 Potri.001G105700 Potri.002G015800 Potri.007G031400 Potri.013G007600 Potri.014G114800 Potri.006G038700 Potri.002G073100 Potri.006G028700 Potri.009G099200 Potri.004G140800 Potri.014G148000 Potri.008G174600 Potri.010G086500 Potri.012G116400 Potri.002G037000 Potri.008G035500 Potri.019G127700 Potri.013G057000 Potri.008G062200 Potri.005G124600 Potri.003G112500 Potri.001G121400
Potri.016G034200 Potri.006G140400 Potri.001G218900 Potri.012G142200 Potri.006G245200 Potri.014G176300 Potri.001G093200 Potri.002G015400 Potri.005G246700 Potri.019G122600 Potri.006G078000 Potri.012G121600 Potri.001G460900 Potri.018G055400 Potri.001G121300 Potri.014G108400 Potri.001G383100 Potri.016G098200 Potri.005G082100 Potri.008G039100 Potri.008G134800 Potri.001G351900 Potri.010G240800 Potri.005G112800 Potri.015G028500
Potri.002G183700 Potri.009G168200 Potri.015G074200 Potri.018G057200 Potri.006G122200 Potri.004G223600 Potri.017G074600 Potri.006G057000 Potri.003G210400 Potri.014G046900 Potri.002G251400 Potri.013G135200 Potri.008G218200 Potri.T174100 Potri.005G235900 Potri.016G055000 Potri.003G001300 Potri.002G194700 Potri.007G011300 Potri.014G012400 Potri.008G177100 Potri.012G059900 Potri.006G064900 Potri.004G081100 Potri.002G262900
Potri.019G049700 Potri.004G021300 Potri.005G054800 Potri.004G029900 Potri.001G055000 Potri.006G116500 Potri.013G035000 Potri.012G077800 Potri.T074100 Potri.013G134300 Potri.007G089900 Potri.006G123900 Potri.001G286600 Potri.007G130200 Potri.006G260100 Potri.006G206500 Potri.016G098100 Potri.007G145000 Potri.009G142200 Potri.002G191800 Potri.006G034700 Potri.003G157200 Potri.014G085300 Potri.010G153300 Potri.005G141900
Potri.016G001700 Potri.010G216800 Potri.015G004400 Potri.010G234700 Potri.003G149600 Potri.014G002000 Potri.001G049800 Potri.006G129600 Potri.T002500 Potri.006G132800 Potri.010G255000 Potri.012G085100 Potri.008G105400 Potri.009G042600 Potri.014G001300 Potri.005G257600 Potri.002G084600 Potri.005G031200 Potri.013G160200 Potri.006G034600 Potri.010G001600 Potri.014G142600 Potri.018G104600 Potri.003G142000 Potri.007G090800
Potri.001G047200 Potri.014G141100 Potri.006G220300 Potri.009G026000 Potri.001G019300 Potri.001G323400 Potri.002G222200 Potri.018G081300 Potri.008G194300 Potri.003G070800 Potri.007G001700 Potri.001G471500 Potri.006G132900 Potri.009G034900 Potri.001G384400 Potri.016G032400 Potri.019G082300 Potri.002G214300 Potri.006G075700 Potri.009G051000 Potri.008G114300 Potri.012G042000 Potri.010G213600 Potri.003G189500 Potri.001G390200
Potri.010G113000 Potri.009G018800 Potri.001G031400 Potri.003G090600 Potri.007G011700 Potri.012G029500 Potri.009G100500 Potri.003G156600 Potri.009G143200 Potri.007G090200 Potri.001G097200 Potri.012G083300 Potri.018G031400 Potri.014G188700 Potri.019G086300 Potri.005G135100 Potri.005G071800 Potri.002G179100 Potri.001G194400 Potri.003G164000 Potri.007G127600 Potri.014G006900 Potri.002G169000 Potri.018G062300 Potri.014G107300
Potri.001G406400 Potri.001G010400 Potri.002G235400 Potri.017G124700 Potri.014G063300 Potri.002G235200 Potri.006G067700 Potri.014G120800 Potri.001G172400 Potri.015G129200 Potri.005G218100 Potri.019G081500 Potri.014G163200 Potri.001G050100 Potri.001G108000 Potri.T155400 Potri.008G152300 Potri.017G003600 Potri.015G036800 Potri.001G063400 Potri.002G014900 Potri.005G083800 Potri.004G226900 Potri.018G050900 Potri.001G412200
Potri.010G011800 Potri.004G047800 Potri.001G014800 Potri.010G112800 Potri.012G048500 Potri.012G026100 Potri.001G035500 Potri.016G077600 Potri.012G040200 Potri.015G097000 Potri.001G139000 Potri.004G044400 Potri.015G080900 Potri.T071300 Potri.014G001000 Potri.001G095600 Potri.016G115600 Potri.T122300 Potri.003G025400 Potri.T041200 Potri.014G155600 Potri.008G074200 Potri.008G002400 Potri.015G127400 Potri.010G149500
Potri.005G102100 Potri.013G111700 Potri.002G065800 Potri.T081100 Potri.006G253100 Potri.004G024700 Potri.006G221900 Potri.014G163000 Potri.019G047800 Potri.008G065400 Potri.014G078400 Potri.004G065700 Potri.007G028000 Potri.016G098900 Potri.012G014500 Potri.002G067400 Potri.013G124800 Potri.010G223900 Potri.005G197200 Potri.005G148300 Potri.016G099600 Potri.016G027300 Potri.015G131800 Potri.001G353400 Potri.014G080600
